FAD biosynthesis in Zoogloea ramigera

Class: Cofactor biosynthesis. Proteins placed by automatic annotation (unreviewed entries).

Sub-pathway: FAD from FMN
Step 1 of 1: FAD synthase (EC 2.7.7.2); riboflavin kinase (EC 2.7.1.26). Genes: ZRA01_11060 (A0A4Y4CUV8)
  FMN + ATP + H(+) = FAD + diphosphate [RHEA:17237]
  riboflavin + ATP = FMN + ADP + H(+) [RHEA:14357]
